Gluconeogenesis in Eimeria brunetti

Class: Carbohydrate biosynthesis. Proteins placed by automatic annotation (unreviewed entries).

Member: triose-phosphate isomerase (EC 5.3.1.1). Genes: EBH_0077410 (U6LHY5), EBH_0077610 (U6LI29), EBH_0037720 (U6LT31)
  D-glyceraldehyde 3-phosphate = dihydroxyacetone phosphate [RHEA:18585]
